Organism: Maribacter luteus. Proteins placed by automatic annotation (unreviewed entries).

Other members. Genes: efp (GJ691_07170, A0A6I2MRR6)

Pathway: polypeptide chain elongation (protein biosynthesis) in Maribacter luteus.
